A KEGG organism pathway
Organism: Marinitoga aeolica (Prokaryotes > Bacteria > Thermotogota > Marinitoga)
Derived from the reference map by orthology, which does not show that the pathway is active here.
Only part of this genome's gene assignments is listed here.

Reaction sequence 1:
1. Acetyl-CoA <=> Acetyl phosphate. Acetyl-CoA + Orthophosphate <=> CoA + Acetyl phosphate (R00230, EC 2.3.1.8). Catalysed by putative phosphotransacetylase: JRV97_10475.
2. Acetyl phosphate <=> Acetate. ATP + Acetate <=> ADP + Acetyl phosphate (R00315, EC 2.7.2.1). Catalysed by acetate kinase: JRV97_03595.

Further reactions:
- (S)-Methylmalonyl-CoA => (R)-Methylmalonyl-CoA. (R)-Methylmalonyl-CoA <=> (S)-Methylmalonyl-CoA (R02765, EC 5.1.99.1). Catalysed by methylmalonyl-CoA/ethylmalonyl-CoA epimerase: mce (JRV97_02530).
- (R)-Methylmalonyl-CoA <=> Succinyl-CoA (R00833, EC 5.4.99.2). Catalysed by methylmalonyl-CoA mutase, N-terminal domain: JRV97_02515; methylmalonyl-CoA mutase, C-terminal domain: JRV97_02520.
- Acetoacetyl-CoA => Acetyl-CoA. 2 Acetyl-CoA <=> CoA + Acetoacetyl-CoA (R00238, EC 2.3.1.9). Catalysed by acetyl-CoA C-acetyltransferase: JRV97_01845.
- Acetyl-CoA => Pyruvate. 2 Reduced ferredoxin + Acetyl-CoA + CO2 + 2 H+ <=> 2 Oxidized ferredoxin + Pyruvate + CoA (R01196, EC 1.2.7.1, 1.2.7.11). Catalysed by pyruvate ferredoxin oxidoreductase alpha subunit: porA (JRV97_02920); pyruvate ferredoxin oxidoreductase beta subunit: JRV97_02915; pyruvate ferredoxin oxidoreductase delta subunit: JRV97_02925; pyruvate ferredoxin oxidoreductase gamma subunit: JRV97_02930; 2-oxoglutarate/2-oxoacid ferredoxin oxidoreductase subunit alpha: JRV97_06440, JRV97_10290; 2-oxoglutarate/2-oxoacid ferredoxin oxidoreductase subunit beta: JRV97_05920, JRV97_10285.
- Pyruvate => Phosphoenolpyruvate. ATP + Pyruvate + Orthophosphate <=> AMP + Phosphoenolpyruvate + Diphosphate (R00206, EC 2.7.9.1). Catalysed by pyruvate, orthophosphate dikinase: JRV97_08320.
- Succinate => Succinyl-CoA. ATP + Succinate + CoA <=> ADP + Orthophosphate + Succinyl-CoA (R00405, EC 6.2.1.5). Catalysed by succinyl-CoA synthetase alpha subunit: JRV97_04245; succinyl-CoA synthetase beta subunit: JRV97_04250.
- Succinyl-CoA => 2-Oxoglutarate. 2 Reduced ferredoxin + Succinyl-CoA + CO2 + 2 H+ <=> 2 Oxidized ferredoxin + 2-Oxoglutarate + CoA (R01197, EC 1.2.7.11, 1.2.7.3). Catalysed by 2-oxoglutarate/2-oxoacid ferredoxin oxidoreductase subunit alpha: JRV97_06440, JRV97_10290; 2-oxoglutarate/2-oxoacid ferredoxin oxidoreductase subunit beta: JRV97_05920, JRV97_10285; 2-oxoglutarate ferredoxin oxidoreductase subunit delta: JRV97_06435, JRV97_10295; 2-oxoglutarate ferredoxin oxidoreductase subunit gamma: JRV97_05925, JRV97_10280.
- 2-Oxoglutarate => Isocitrate. Isocitrate + NADP+ <=> 2-Oxoglutarate + CO2 + NADPH + H+ (R00267, EC 1.1.1.42). Catalysed by isocitrate dehydrogenase: JRV97_00135.

This pathway is Carbon fixation pathways in prokaryotes - Marinitoga aeolica.
KEGG pathway maeo00720
Class: Metabolism > Energy metabolism

Modules complete in this genome:
- Phosphate acetyltransferase-acetate kinase pathway, acetyl-CoA => acetate (M00579)
